# Carbohydrate metabolism > sucrose metabolism > biosynthesis > cytosolic fructose-bisphosphate aldolase

Organism: Coffea canephora
Source: MapMan bin assignment (PLAZA 5.0)

Genes assigned to this bin (3):
- Cc06_g05320
- Cc05_g15430
- Cc09_g08630

Identifier: 3.1.2.2
Parent bin: Carbohydrate metabolism > sucrose metabolism > biosynthesis
